A KEGG organism pathway
Organism: Bacillus caldolyticus (Prokaryotes > Bacteria > Bacilli > Geobacillus)
Derived from the reference map by orthology, which does not show that the pathway is active here.

## Reactions
Digalactosylceramide => Galactosylceramide. Digalactosylceramide + H2O <=> Galactosylceramide + D-Galactose (R04019, EC 3.2.1.22). Catalysed by alpha-galactosidase: CWI35_17660.
alpha-D-Galactosyl-(1->4)-beta-D-galactosyl-(1->4)-beta-D-glucosyl-(1<->1)-ceramide => Lactosylceramide. alpha-D-Galactosyl-(1->4)-beta-D-galactosyl-(1->4)-beta-D-glucosyl-(1<->1)-ceramide + H2O <=> D-Galactose + Lactosylceramide (R03618, EC 3.2.1.22). Catalysed by alpha-galactosidase: CWI35_17660.

This pathway is Sphingolipid metabolism - Bacillus caldolyticus.
KEGG pathway bcal00600
Class: Metabolism > Lipid metabolism
